# nucleotide sugar metabolic pathway

Organism: Ictidomys tridecemlineatus
Source: Rat Genome Database Pathway Ontology annotations
Evidence codes: ISO sequence orthology

Those metabolic reactions involved in the synthesis, utilization and/or degradation of nucleotide sugars. Nucleotide sugars are glycosyl donors usually classified depending on the type of the nucleoside forming them. Several are used in animals and many others can be found in plants and bacteria.

Genes annotated directly: ISO from SMPDB (8):
- Gale (UDP-galactose-4-epimerase)
- Galk1 (galactokinase 1)
- Galt (galactose-1-phosphate uridylyltransferase)
- Gck (glucokinase)
- Pgm1 (phosphoglucomutase 1)
- Ugdh (UDP-glucose 6-dehydrogenase)
- Ugp2 (UDP-glucose pyrophosphorylase 2)
- Uxs1 (UDP-glucuronate decarboxylase 1)

Identifier: PW:0000055
Parent terms: is a carbohydrate metabolic pathway
